Pathway: RNA degradation - Salinispora arenicola
KEGG pathway saq03018
Organism: Salinispora arenicola (Prokaryotes > Bacteria > Actinomycetota > Salinispora)
Genes are placed on KEGG's reference pathway by orthology. The organism may not use every step.
Class: Genetic Information Processing > Folding, sorting and degradation

Genes:
- Sare_3861: ribonuclease, Rne/Rng family [K08300; EC 3.1.26.12]
- Sare_0833: Phosphopyruvate hydratase [K01689; EC 4.2.1.11]
- Sare_1339: guanosine pentaphosphate synthetase I/polyribonucleotide nucleotidyltransferase [K00962; EC 2.7.7.8]
- Sare_2250: DEAD/DEAH box helicase domain protein [K05592; EC 5.6.2.7]
- Sare_3336: ATP-dependent DNA helicase RecQ [K03654; EC 5.6.2.4]
- Sare_0447: ATP-dependent DNA helicase, RecQ family [K03654; EC 5.6.2.4]
- Sare_4028: transcription termination factor Rho [K03628]
- Sare_1391: RNA binding metal dependent phosphohydrolase [K18682; EC 3.1.-.-]
- Sare_1348: beta-lactamase domain protein [K12574; EC 3.1.-.-]
- Sare_0112: chaperone protein DnaK [K04043]
- Sare_1636: Heat shock protein 70 [K04043]
- Sare_4231: chaperonin GroEL [K04077; EC 5.6.1.7]
- Sare_0311: chaperonin GroEL [K04077; EC 5.6.1.7]
- Sare_1153: Polyphosphate kinase [K00937; EC 2.7.4.1]
- Sare_5092: polynucleotide adenylyltransferase/metal dependent phosphohydrolase [K00970; EC 2.7.7.19]
